Pathway: Glycerolipid metabolism - Alkalicella caledoniensis
KEGG pathway acae00561
Organism: Alkalicella caledoniensis (Prokaryotes > Bacteria > Clostridia > Alkalicella)
Derived from the reference map by orthology, which does not show that the pathway is active here.
Class: Metabolism > Lipid metabolism

## Reactions
- 1-Acyl-sn-glycerol 3-phosphate => Phosphatidate. Phosphatidate + CoA <=> 1-Acyl-sn-glycerol 3-phosphate + Acyl-CoA (R02241, EC 2.3.1.51). Catalysed by 1-acyl-sn-glycerol-3-phosphate acyltransferase: HYG86_10205.
- Glycerol => sn-Glycerol 3-phosphate. ATP + Glycerol <=> ADP + sn-Glycerol 3-phosphate (R00847, EC 2.7.1.30). Catalysed by glycerol kinase: glpK (HYG86_07450).
- Acyl phosphate + sn-Glycerol 3-phosphate => 1-Acyl-sn-glycerol 3-phosphate. Acyl phosphate + sn-Glycerol 3-phosphate <=> 1-Acyl-sn-glycerol 3-phosphate + Orthophosphate (R12241, EC 2.3.1.275). Catalysed by acyl phosphate:glycerol-3-phosphate acyltransferase: HYG86_15525, plsY (HYG86_01470).
- 1,2-Diacyl-sn-glycerol => Phosphatidate. ATP + 1,2-Diacyl-sn-glycerol <=> ADP + Phosphatidate (R02240, EC 2.7.1.107). Catalysed by diacylglycerol kinase (ATP): HYG86_01605; diacylglycerol kinase (ATP): HYG86_12960.
- Diglucosyldiacylglycerol => Glycerophosphoglycoglycerolipid. Phosphatidylglycerol + Diglucosyldiacylglycerol <=> 1,2-Diacyl-sn-glycerol + Glycerophosphoglycoglycerolipid (R05081, EC 2.7.8.20). Catalysed by lipoteichoic acid synthase: HYG86_05220, HYG86_07610, HYG86_12570.
- alpha-Kojibiosyldiacylglycerol => Glycerophosphoglycoglycerolipid. Phosphatidylglycerol + alpha-Kojibiosyldiacylglycerol <=> 1,2-Diacyl-sn-glycerol + Glycerophosphoglycoglycerolipid (R10849, EC 2.7.8.20). Catalysed by lipoteichoic acid synthase: HYG86_05220, HYG86_07610, HYG86_12570.
- Glycerone => Glycerone phosphate. Phosphoenolpyruvate + Glycerone <=> Pyruvate + Glycerone phosphate (R01012, EC 2.7.1.121). Catalysed by phosphoenolpyruvate---glycerone phosphotransferase subunit DhaK: dhaK (HYG86_11080); phosphoenolpyruvate---glycerone phosphotransferase subunit DhaL: dhaL (HYG86_11075); phosphoenolpyruvate---glycerone phosphotransferase subunit DhaM: dhaM (HYG86_11055).
- D-Glycerate => 2-Phospho-D-glycerate. D-Glycerate + ATP <=> 2-Phospho-D-glycerate + ADP (R08572, EC 2.7.1.165). Catalysed by glycerate 2-kinase: HYG86_07335.
- Acyl-[acyl-carrier protein] => Acyl phosphate. Acyl-[acyl-carrier protein] + Orthophosphate <=> Acyl phosphate + Acyl-carrier protein (R12240, EC 2.3.1.274). Catalysed by phosphate acyltransferase: plsX (HYG86_17145).
